Organism: Solanum tuberosum
Source: MapMan bin assignment (PLAZA 5.0)

Genes assigned to this bin (6):
LOC102581982, LOC102582627, LOC102589031, LOC102593406, PGSC0003DMG400000605, PGSC0003DMG400037898

MapMan bin: RNA biosynthesis > transcriptional regulation > transcription factor (PHD)
Identifier: 15.5.29
Parent bin: RNA biosynthesis > transcriptional regulation
